Organism: Pseudomonas palleroniana. Proteins placed by automatic annotation (unreviewed entries).

Sub-pathway: glutathione from L-cysteine and L-glutamate
Step 1 of 2: glutamate--cysteine ligase (EC 6.3.2.2). Genes: gshA (C9383_22555, A0A1H5K3I5)
  L-cysteine + L-glutamate + ATP = gamma-L-glutamyl-L-cysteine + ADP + phosphate + H(+) [RHEA:13285]
Step 2 of 2: glutathione synthase (EC 6.3.2.3). Genes: gshB (C9383_21720, A0A0X7KAB1)
  gamma-L-glutamyl-L-cysteine + glycine + ATP = glutathione + ADP + phosphate + H(+) [RHEA:13557]

Pathway: glutathione biosynthesis (sulfur metabolism) in Pseudomonas palleroniana.
